UDP-N-acetyl-alpha-D-glucosamine biosynthesis in Aeriscardovia aeriphila

Class: Nucleotide-sugar biosynthesis. Proteins placed by automatic annotation (unreviewed entries).

Sub-pathway: UDP-N-acetyl-alpha-D-glucosamine from N-acetyl-alpha-D-glucosamine 1-phosphate
Step 1 of 1: UDP-N-acetylglucosamine diphosphorylase (EC 2.7.7.23); glucosamine-1-phosphate N-acetyltransferase (EC 2.3.1.157). Genes: glmU (AEAE_0326, A0A261F9S6)
  N-acetyl-alpha-D-glucosamine 1-phosphate + UTP + H(+) = UDP-N-acetyl-alpha-D-glucosamine + diphosphate [RHEA:13509]
  alpha-D-glucosamine 1-phosphate + acetyl-CoA = N-acetyl-alpha-D-glucosamine 1-phosphate + CoA + H(+) [RHEA:13725]
